Pathway: Glycosaminoglycan degradation - Canis lupus familiaris (dog)
KEGG pathway cfa00531
Organism: Canis lupus familiaris (dog) (Eukaryotes > Animals > Mammals > Carnivora)
Projected from a reference pathway through KEGG orthologs, so not all of it need apply to this organism.
Class: Metabolism > Glycan biosynthesis and metabolism

Heparan sulfate degradation (module M00078, complete in this genome):
1. Heparan sulfate <=> (GlcA)2 (GlcN)1 (GlcNAc)1 (LIdoA)1 (S)4. Heparan sulfate + H2O <=> Heparan sulfate + G13034 (R07811, EC 3.2.1.166, 3.2.1.-). Catalysed by heparanase: HPSE (608707); heparanase 2: HPSE2 (486831).
2. (GlcA)2 (GlcN)1 (GlcNAc)1 (LIdoA)1 (S)4 => (GlcA)2 (GlcN)1 (GlcNAc)1 (LIdoA)1 (S)3. G13034 + H2O <=> G13035 + Sulfate (R07812, EC 3.1.6.13). Catalysed by iduronate 2-sulfatase: IDS (492194).
3. (GlcA)2 (GlcN)1 (GlcNAc)1 (LIdoA)1 (S)3 => (GlcA)2 (GlcN)1 (GlcNAc)1 (S)3. G13035 + H2O <=> G13036 + L-Iduronic acid (R07813, EC 3.2.1.76). Catalysed by L-iduronidase: IDUA (100505382).
4. (GlcA)2 (GlcN)1 (GlcNAc)1 (S)3 => (GlcA)2 (GlcN)1 (GlcNAc)1 (S)2. G13036 + H2O <=> G13037 + Sulfate (R07814, EC 3.10.1.1). Catalysed by N-sulfoglucosamine sulfohydrolase: SGSH (403707).
5. (GlcA)2 (GlcN)1 (GlcNAc)1 (S)2 => (GlcA)2 (GlcNAc)2 (S)2. Acetyl-CoA + G13037 <=> CoA + G13038 (R07815, EC 2.3.1.78). Catalysed by heparan-alpha-glucosaminide N-acetyltransferase: HGSNAT (482833).
6. (GlcA)2 (GlcNAc)2 (S)2 => (GlcA)2 (GlcNAc)1 (S)2. G13038 + H2O <=> G13039 + N-Acetyl-D-glucosamine (R07816, EC 3.2.1.50). Catalysed by alpha-N-acetylglucosaminidase: NAGLU (490965).
7. (GlcA)2 (GlcNAc)1 (S)2 => (GlcA)2 (GlcNAc)1 (S)1. Reaction R07817. No gene is listed for this step.
8. (GlcA)2 (GlcNAc)1 (S)1 => (GlcA)1 (GlcNAc)1 (S)1. G13040 + H2O <=> G09660 + D-Glucuronate (R07818, EC 3.2.1.31). Catalysed by beta-glucuronidase: GUSB (403831).
9. (GlcA)1 (GlcNAc)1 (S)1 => (GlcA)1 (GlcNAc)1. G09660 + H2O <=> G02632 + Sulfate (R07819, EC 3.1.6.14). Catalysed by N-acetylglucosamine-6-sulfatase: GNS (474429).

Keratan sulfate degradation (module M00079, complete in this genome):
1. Keratan sulfate => (Gal)2 (GlcNAc)2 (S)3. Reaction R07805. No gene is listed for this step.
2. (Gal)2 (GlcNAc)2 (S)3 => (Gal)2 (GlcNAc)2 (S)2. G01945 + H2O <=> G01977 + Sulfate (R07806, EC 3.1.6.4). Catalysed by N-acetylgalactosamine-6-sulfatase: GALNS (489661).
3. (Gal)2 (GlcNAc)2 (S)2 => (Gal)1 (GlcNAc)2 (S)2. G01977 + H2O <=> G13073 + D-Galactose (R07807, EC 3.2.1.23). Catalysed by beta-galactosidase: GLB1 (403873).
4. (Gal)1 (GlcNAc)2 (S)2 => (Gal)1 (GlcNAc)2 (S)1. G13073 + H2O <=> G13074 + Sulfate (R07808, EC 3.1.6.14). Catalysed by N-acetylglucosamine-6-sulfatase: GNS.
5. (Gal)1 (GlcNAc)2 (S)1 => (Gal)1 (GlcNAc)1 (S)1. G13074 + H2O <=> G01391 + N-Acetyl-D-glucosamine (R07809, EC 3.2.1.52). Catalysed by hexosaminidase: HEXB (478100), HEXA (487633).
Alternative to steps 4-5: (Gal)1 (GlcNAc)2 (S)2 => (Gal)1 (GlcNAc)1 (S)1. G13073 + H2O <=> G01391 + N-Acetyl-D-glucosamine 6-sulfate (R07810, EC 3.2.1.52). Catalysed by hexosaminidase: HEXB, HEXA.

Dermatan sulfate degradation (module M00076, complete in this genome):
1. Dermatan sulfate => (GalNAc)2 (GlcA)1 (LIdoA)1 (S)3. Reaction R07820. No gene is listed for this step.
2. (GalNAc)2 (GlcA)1 (LIdoA)1 (S)3 => (GalNAc)2 (GlcA)1 (LIdoA)1 (S)2. G13041 + H2O <=> G13042 + Sulfate (R07821, EC 3.1.6.13). Catalysed by iduronate 2-sulfatase: IDS.
3. (GalNAc)2 (GlcA)1 (LIdoA)1 (S)2 => (GalNAc)2 (GlcA)1 (S)2. G13042 + H2O <=> G12336 + L-Iduronic acid (R07822, EC 3.2.1.76). Catalysed by L-iduronidase: IDUA.
4. (GalNAc)2 (GlcA)1 (S)2 => (GalNAc)2 (GlcA)1 (S)1. G12336 + H2O <=> G13043 + Sulfate (R07823, EC 3.1.6.12). Catalysed by arylsulfatase B: ARSB (610364).
5. (GalNAc)2 (GlcA)1 (S)1 => DWA-2. G13043 + H2O <=> DWA-2 + N-Acetylgalactosamine (R07824, EC 3.2.1.35). Catalysed by hyaluronoglucosaminidase: SPAM1 (475211), HYAL4 (475212), HYAL2 (484760), HYAL1 (608602), HYAL3 (608620), HYAL6 (609321).

Further reactions:
(GalNAc)2 (GlcA)1 (S)2 => DWA-2. G12336 + H2O <=> DWA-2 + N-Acetylgalactosamine 4-sulfate (R07825, EC 3.2.1.35). Catalysed by hyaluronoglucosaminidase: SPAM1, HYAL4, HYAL2, HYAL1, HYAL3, HYAL6.
Hyaluronic acid => (GlcA)2 (GlcNAc)2. Hyaluronic acid + H2O <=> Hyaluronic acid + G00526 (R10905, EC 3.2.1.35). Catalysed by hyaluronoglucosaminidase: SPAM1, HYAL4, HYAL2, HYAL1, HYAL3, HYAL6.
(GlcA)2 (GlcNAc)2 => (GlcA)1 (GlcNAc)2. G00526 + H2O <=> G00711 + D-Glucuronate (R10830, EC 3.2.1.31). Catalysed by beta-glucuronidase: GUSB.

Modules complete in this genome:
Dermatan sulfate degradation (M00076)
Chondroitin sulfate degradation (M00077)
Heparan sulfate degradation (M00078)
Keratan sulfate degradation (M00079)
